A KEGG organism pathway
Organism: Pseudomonas juntendi (Prokaryotes > Bacteria > other Gammaproteobacteria > Pseudomonas)
Derived from the reference map by orthology, which does not show that the pathway is active here.

## Interactions and regulation (reference wiring, genes placed by orthology)
- Key: -> activation, -| inhibition, => induced expression, =| repressed expression, --- binding, -+- dissociation, ..> indirect effect, -/- lost interaction, ... state change.
- Orthophosphate is linked to phoR (relation type not given)
- phoR -> phoB (phosphorylation)
- Magnesium cation is linked to L1P09_19155 [phoQ] (relation type not given)
- L1P09_19155 [phoQ] -> L1P09_19160 [phoP] (phosphorylation)
- Polymyxin B is linked to L1P09_19155 [phoQ] (relation type not given)
- Potassium cation is linked to L1P09_01030 [envZ] (relation type not given)
- L1P09_01030 [envZ] -> ompR (phosphorylation)
- L1P09_19180 [rstB] -> L1P09_19185 [rstA] (phosphorylation)
- L1P09_17790 [cpxR] => L1P09_19945 [degP]
- csrA/L1P09_06000 [csrA] => L1P09_05525 [barA]
- L1P09_05525 [barA] -> uvrY/L1P09_11975 [uvrY] (phosphorylation)
- Copper is linked to L1P09_03825 [cusS] group (L1P09_03825 [cusS], L1P09_07980 [cusS], L1P09_19910 [cusS], L1P09_25165 [cusS], L1P09_25245 [cusS]) (relation type not given)
- L1P09_03825 [cusS] group -> cinR group (cinR, L1P09_03830 [cusR], L1P09_19905 [cusR], L1P09_25125 [cusR], L1P09_25170 [cusR], L1P09_25250 [cusR]) (phosphorylation)
- cinR group => L1P09_25155 [cusC]; L1P09_25140 [cusF]; L1P09_25150 [cusB]; L1P09_25145 [cusA]
- L1P09_07455 [evgS]/L1P09_12115 [evgS] -> L1P09_07460 [evgA]/L1P09_12120 [evgA]/L1P09_19675 [evgA] (phosphorylation)
- L-Noradrenaline/L-Adrenaline -> L1P09_10920 [qseC]/L1P09_16725 [qseC]
- L1P09_10920 [qseC]/L1P09_16725 [qseC] -> L1P09_10915 [qseB]/L1P09_16730 [qseB] (phosphorylation)
- L1P09_10915 [qseB]/L1P09_16730 [qseB] => L1P09_17430 [fliC]; fliA; motA/L1P09_17255 [motA]
- Potassium cation -> L1P09_16380 [kdpD]
- L1P09_16380 [kdpD] -> L1P09_16375 [kdpE] (phosphorylation)
- L1P09_16375 [kdpE] => kdpA; kdpB; kdpC; kdpF
- L1P09_19990 [tctE] -> L1P09_19995 [tctD] (phosphorylation)
- L1P09_19995 [tctD] => L1P09_20015 [tctA]; L1P09_20010 [tctB]; L1P09_20005 [tctC]
- L1P09_21080 [pprA] -> L1P09_02765 [pprB] (phosphorylation)
- L1P09_02765 [pprB] => L1P09_09865 [cupE] group (L1P09_09865 [cupE], L1P09_09870 [cupE], L1P09_09875 [cupE], L1P09_09880 [cupE], L1P09_09895 [cupE], L1P09_09885 [fimC], L1P09_18580 [fimC], L1P09_09890 [fimD], L1P09_18620 [fimD]); L1P09_21025 [flp]; cpaB group (cpaB, L1P09_21035 [cpaC], L1P09_21040 [cpaE], L1P09_21045 [cpaF], L1P09_21050 [tadB], L1P09_21055 [tadC], L1P09_21060 [tadD], L1P09_21085 [tadG])
- Nitrogen is linked to glnL (relation type not given)
- glnL -> ntrC (phosphorylation)
- ntrC => glnA group (glnA, L1P09_08085 [glnA], L1P09_13320 [glnA], L1P09_17990 [glnA], L1P09_24100 [glnA], L1P09_24105 [glnA], L1P09_24725 [glnA])
- Succinate/(S)-Malate/L-Aspartate is linked to L1P09_01115 [dctB]/L1P09_20105 [dctB] (relation type not given)
- L1P09_01115 [dctB]/L1P09_20105 [dctB] -> L1P09_01110 [dctD]/L1P09_20110 [dctD] (phosphorylation)
- L1P09_01110 [dctD]/L1P09_20110 [dctD] => L1P09_07105 [dctA]/L1P09_09550 [dctA]/L1P09_19150 [dctA]
- L1P09_00445 [kinB] -> algB (phosphorylation)
- algB => L1P09_20850 [algD]
- L1P09_04405 [rpoN] => L1P09_03115 [pilA]
- L-Noradrenaline/L-Adrenaline is linked to L1P09_10920 [qseC]/L1P09_16725 [qseC] (relation type not given)
- the complex of L1P09_23110 [pilJ] + L1P09_23105 [chpA] + L1P09_23115 [pilI] -> L1P09_23125 [pilG]; pilH (phosphorylation)
- the complex of L1P09_17265 [cheA] + mcpA group (mcpA, mcpP, L1P09_07510 [aer], L1P09_17870 [aer], L1P09_01460 [mcp], L1P09_02710 [mcp], L1P09_02815 [mcp], L1P09_03735 [mcp], L1P09_06370 [mcp], L1P09_10675 [mcp], L1P09_12110 [mcp], L1P09_13910 [mcp], L1P09_14220 [mcp], L1P09_18860 [mcp], L1P09_20275 [mcp], L1P09_21345 [mcp], L1P09_21865 [mcp], L1P09_23265 [mcp], L1P09_23270 [mcp], L1P09_24540 [mcp]) + L1P09_17235 [cheW]/L1P09_17240 [cheW] -> L1P09_17275 [cheY]; L1P09_14650 [cheB]/L1P09_17260 [cheB]/L1P09_13050 [cheBR]; L1P09_03855 [cheV]/L1P09_07850 [cheV]/L1P09_17510 [cheV] (phosphorylation)
- L1P09_14650 [cheB]/L1P09_17260 [cheB]/L1P09_13050 [cheBR] -| mcpA group (demethylation)
- cheR/L1P09_14655 [cheR]/L1P09_13050 [cheBR] -> mcpA group (methylation)
- the complex of L1P09_04985 [wspA] + L1P09_04990 [wspB]/L1P09_05000 [wspD] + L1P09_05005 [wspE] -> wspR; L1P09_05010 [wspF] (phosphorylation)
- L1P09_05010 [wspF] -| L1P09_04985 [wspA] (demethylation)
- wspR is linked to 3',5'-Cyclic diGMP (relation type not given)
- Fe-enterobactin is linked to L1P09_02565 [pfeS]/L1P09_05535 [pfeS] (relation type not given)
- L1P09_02565 [pfeS]/L1P09_05535 [pfeS] -> L1P09_02570 [pfeR]/L1P09_05530 [pfeR] (phosphorylation)
- L1P09_04995 [wspC] -> L1P09_04985 [wspA] (methylation)
- L1P09_00770 [algR] => L1P09_20850 [algD]
- fleQ => L1P09_17400 [flrB]
- L1P09_17400 [flrB] -> L1P09_17395 [flrC] (phosphorylation)
- L1P09_04405 [rpoN] => L1P09_17400 [flrB]
- L1P09_04405 [rpoN] => L1P09_19795 [aauS]
- L1P09_19795 [aauS] -> L1P09_19800 [aauR] (phosphorylation)
- L1P09_19800 [aauR] => L1P09_10010 [aspQ]; L1P09_19790 [gltL]; L1P09_19785 [gltK]; L1P09_19780 [gltJ]; L1P09_19775 [gltI]
- L-Glutamate is linked to L1P09_19795 [aauS] (relation type not given)
- L1P09_04265 [regB] -> L1P09_04270 [regA] (phosphorylation)
- L1P09_04270 [regA] => petA; L1P09_20705 [CYTB]; L1P09_20700 [CYC1]; ccoN; ccoO; L1P09_16845 [ccoQ]/L1P09_16865 [ccoQ]; ccoP; L1P09_21300 [cydA]; cydB
- L1P09_18670 [sagS] -> L1P09_17350 [hptB] (phosphorylation)
- L1P09_17350 [hptB] -> L1P09_17355 [hsbR] (phosphorylation)
- L1P09_17355 [hsbR] -| L1P09_17360 [hsbA] (phosphorylation)
- L1P09_17360 [hsbA] -| flgM
- flgM -| fliA
- L1P09_16455 [two-component system, sensor histidine kinase] -> L1P09_17350 [hptB] (phosphorylation)
- L1P09_11935 [two-component system, sensor histidine kinase] -> L1P09_17350 [hptB] (phosphorylation)

## Genes
- phoR (L1P09_24830): phosphate regulon sensor histidine kinase PhoR [K07636; EC 2.7.13.3]
- phoB (L1P09_24825): phosphate regulon transcriptional regulator PhoB [K07657]
- pstS (L1P09_11895): phosphate ABC transporter substrate-binding protein PstS [K02040]
- L1P09_14855: substrate-binding domain-containing protein [K02040]
- L1P09_24870: phosphate ABC transporter substrate-binding protein PstS [K02040]
- L1P09_19155: ATP-binding protein [K07637; EC 2.7.13.3]
- L1P09_19160: response regulator [K07660]
- L1P09_01030: ATP-binding protein [K07638; EC 2.7.13.3]
- ompR (L1P09_01025): two-component system response regulator OmpR [K07659]
- L1P09_17790: response regulator transcription factor [K07662]
- L1P09_19180: ATP-binding protein [K07639; EC 2.7.13.3]
- L1P09_19185: response regulator [K07661]
- L1P09_19945: DegQ family serine endoprotease [K04771; EC 3.4.21.107]
- L1P09_10510: MdtA/MuxA family multidrug efflux RND transporter periplasmic adaptor subunit [K07799]
- L1P09_10515: MdtB/MuxB family multidrug efflux RND transporter permease subunit [K07788]
- L1P09_10520: efflux RND transporter permease subunit [K07789]
- L1P09_03825: heavy metal sensor histidine kinase [K07644; EC 2.7.13.3]
- L1P09_07980: heavy metal sensor histidine kinase [K07644; EC 2.7.13.3]
- L1P09_19910: heavy metal sensor histidine kinase [K07644; EC 2.7.13.3]
- L1P09_25165: heavy metal sensor histidine kinase [K07644; EC 2.7.13.3]
- L1P09_25245: heavy metal sensor histidine kinase [K07644; EC 2.7.13.3]
- L1P09_03830: heavy metal response regulator transcription factor [K07665]
- cinR (L1P09_07985): two-component system response regulator CinR [K07665]
- L1P09_19905: heavy metal response regulator transcription factor [K07665]
- L1P09_25125: heavy metal response regulator transcription factor [K07665]
- L1P09_25170: heavy metal response regulator transcription factor [K07665]
- L1P09_25250: heavy metal response regulator transcription factor [K07665]
- L1P09_25155: TolC family protein [K07796]
- L1P09_25140: copper-binding protein [K07810]
- L1P09_25150: efflux RND transporter periplasmic adaptor subunit [K07798]
- L1P09_25145: efflux RND transporter permease subunit [K07787]
- uraH (L1P09_17010): hydroxyisourate hydrolase [K07127; EC 3.5.2.17]
- msrP (L1P09_21480): protein-methionine-sulfoxide reductase catalytic subunit MsrP [K07147; EC 1.8.-.-]
- msrQ (L1P09_21475): protein-methionine-sulfoxide reductase heme-binding subunit MsrQ [K17247]
- L1P09_10920: two-component sensor histidine kinase [K07645; EC 2.7.13.3]
- L1P09_16725: two-component sensor histidine kinase [K07645; EC 2.7.13.3]
- L1P09_10915: response regulator [K07666]
- L1P09_16730: response regulator transcription factor [K07666]
- L1P09_17430: flagellin [K02406]
- fliA (L1P09_17280): RNA polymerase sigma factor FliA [K02405]
- L1P09_17255: flagellar motor protein [K02556]
- motA (L1P09_22720): flagellar motor stator protein MotA [K02556]
- L1P09_16380: sensor histidine kinase KdpD [K07646; EC 2.7.13.3]
- L1P09_16375: response regulator [K07667]
- kdpA (L1P09_16395): potassium-transporting ATPase subunit KdpA [K01546]
- kdpB (L1P09_16390): potassium-transporting ATPase subunit KdpB [K01547; EC 7.2.2.6]
- kdpC (L1P09_16385): potassium-transporting ATPase subunit KdpC [K01548]
- kdpF (L1P09_16400): K(+)-transporting ATPase subunit F [K01545]
- L1P09_19990: sensor histidine kinase N-terminal domain-containing protein [K07649; EC 2.7.13.3]
- L1P09_19995: response regulator [K07774]
- L1P09_20015: tripartite tricarboxylate transporter permease [K07793]
- L1P09_20010: tripartite tricarboxylate transporter TctB family protein [K07794]
- L1P09_20005: tripartite tricarboxylate transporter substrate binding protein [K07795]
- L1P09_00330: COX15/CtaA family protein [K02259; EC 1.17.99.9]
- dnaA (L1P09_00005): chromosomal replication initiator protein DnaA [K02313]
- mprF (L1P09_19095): bifunctional lysylphosphatidylglycerol flippase/synthetase MprF [K14205; EC 2.3.2.3]
- L1P09_19060: OprD family porin [K18093; EC 3.4.21.-]
- L1P09_02565: sensor histidine kinase [K19609; EC 2.7.13.3]
- L1P09_05535: sensor histidine kinase [K19609; EC 2.7.13.3]
- L1P09_02570: response regulator transcription factor [K19610]
- L1P09_05530: response regulator transcription factor [K19610]
- L1P09_00770: LytTR family DNA-binding domain-containing protein [K08083]
- L1P09_20850: UDP-glucose/GDP-mannose dehydrogenase family protein [K00066; EC 1.1.1.132]
- L1P09_11970: histidine kinase [K07675; EC 2.7.13.3]
- L1P09_05525: response regulator [K07678; EC 2.7.13.3]
- uvrY (L1P09_08115): UvrY/SirA/GacA family response regulator transcription factor [K07689]
- L1P09_11975: response regulator transcription factor [K07689]
- L1P09_06000: carbon storage regulator [K03563]
- csrA (L1P09_15180): carbon storage regulator CsrA [K03563]
- csrA (L1P09_17620): carbon storage regulator CsrA [K03563]
- L1P09_07455: transporter substrate-binding domain-containing protein [K07679; EC 2.7.13.3]
- L1P09_12115: transporter substrate-binding domain-containing protein [K07679; EC 2.7.13.3]
- L1P09_07460: response regulator transcription factor [K07690]
- L1P09_12120: response regulator transcription factor [K07690]
- L1P09_19675: response regulator transcription factor [K07690]
- L1P09_11685: beta-lactamase [K01467; EC 3.5.2.6]
- L1P09_21080: ATP-binding protein [K27076; EC 2.7.13.3]
- L1P09_02765: response regulator transcription factor [K27077]
- L1P09_09865: spore coat U domain-containing protein [K27078]
- L1P09_09870: spore coat U domain-containing protein [K27078]
- L1P09_09875: spore coat U domain-containing protein [K27078]
- L1P09_09880: spore coat U domain-containing protein [K27078]
- L1P09_09895: spore coat U domain-containing protein [K27078]
- L1P09_09885: molecular chaperone [K07346]
- L1P09_18580: molecular chaperone [K07346]
- L1P09_09890: fimbria/pilus outer membrane usher protein [K07347]
- L1P09_18620: fimbrial biogenesis outer membrane usher protein [K07347]
- L1P09_21025: Flp family type IVb pilin [K02651]
- cpaB (L1P09_21030): Flp pilus assembly protein CpaB [K02279]
- L1P09_21035: type II and III secretion system protein family protein [K02280]
- L1P09_21040: pilus assembly protein [K02282]
- L1P09_21045: CpaF family protein [K02283; EC 7.4.2.8]
- L1P09_21050: type II secretion system F family protein [K12510]
- L1P09_21055: type II secretion system F family protein [K12511]
- L1P09_21060: tetratricopeptide repeat protein [K27079]
- L1P09_21085: pilus assembly protein TadG-related protein [K27080]
- L1P09_05230: [protein-PII] uridylyltransferase [K00990; EC 2.7.7.59]
- glnL (L1P09_23405): nitrogen regulation protein NR(II) [K07708; EC 2.7.13.3]
- ntrC (L1P09_23410): nitrogen regulation protein NR(I) [K07712]
- L1P09_08085: glutamine synthetase family protein [K01915; EC 6.3.1.2]
- L1P09_13320: glutamine synthetase family protein [K01915; EC 6.3.1.2]
- L1P09_17990: glutamine synthetase family protein [K01915; EC 6.3.1.2]
- glnA (L1P09_23395): type I glutamate--ammonia ligase [K01915; EC 6.3.1.2]
- L1P09_24100: glutamine synthetase family protein [K01915; EC 6.3.1.2]
- L1P09_24105: glutamine synthetase family protein [K01915; EC 6.3.1.2]
- L1P09_24725: glutamine synthetase family protein [K01915; EC 6.3.1.2]
- L1P09_21585: sigma-54 dependent transcriptional regulator [K07713]
- L1P09_13450: TIGR00366 family protein [K02106]
- L1P09_02805: acetyl-CoA C-acetyltransferase [K00626; EC 2.3.1.9]
- L1P09_09380: acetyl-CoA C-acyltransferase [K00626; EC 2.3.1.9]
- L1P09_10220: thiolase family protein [K00626; EC 2.3.1.9]
- L1P09_14625: acetyl-CoA C-acyltransferase family protein [K00626; EC 2.3.1.9]
- L1P09_21225: acetyl-CoA C-acetyltransferase [K00626; EC 2.3.1.9]
- L1P09_01115: ATP-binding protein [K10125; EC 2.7.13.3]
- L1P09_20105: ATP-binding protein [K10125; EC 2.7.13.3]
- L1P09_01110: sigma-54 dependent transcriptional regulator [K10126]
- L1P09_20110: sigma-54 dependent transcriptional regulator [K10126]
- L1P09_07105: dicarboxylate/amino acid:cation symporter [K11103]
- L1P09_09550: C4-dicarboxylate transporter DctA [K11103]
- L1P09_19150: dicarboxylate/amino acid:cation symporter [K11103]
- L1P09_04405: RNA polymerase factor sigma-54 [K03092]
- L1P09_03115: pilin [K02650]
- L1P09_00445: ATP-binding protein [K11383; EC 2.7.13.3]
- algB (L1P09_00450): sigma-54-dependent response regulator transcription factor AlgB [K11384]
- L1P09_14655: protein-glutamate O-methyltransferase CheR [K00575; EC 2.1.1.80]
- cheR (L1P09_17505): protein-glutamate O-methyltransferase CheR [K00575; EC 2.1.1.80]
- L1P09_13050: PAS domain-containing protein [K13924; EC 2.1.1.80, 3.1.1.61]
- L1P09_01460: methyl-accepting chemotaxis protein [K03406]
- L1P09_02710: methyl-accepting chemotaxis protein [K03406]
- L1P09_02815: methyl-accepting chemotaxis protein [K03406]
- L1P09_03735: methyl-accepting chemotaxis protein [K03406]
- L1P09_06370: methyl-accepting chemotaxis protein [K03406]
- mcpA (L1P09_09525): methyl-accepting chemotaxis protein McpA [K03406]
- L1P09_10675: methyl-accepting chemotaxis protein [K03406]
- mcpP (L1P09_11630): methyl-accepting chemotaxis protein McpP [K03406]
- L1P09_12110: PAS domain-containing methyl-accepting chemotaxis protein [K03406]
- L1P09_13910: methyl-accepting chemotaxis protein [K03406]
- L1P09_14220: methyl-accepting chemotaxis protein [K03406]
- L1P09_18860: methyl-accepting chemotaxis protein [K03406]
- L1P09_20275: methyl-accepting chemotaxis protein [K03406]
- L1P09_21345: methyl-accepting chemotaxis protein [K03406]
- L1P09_21865: methyl-accepting chemotaxis protein [K03406]
- L1P09_23265: methyl-accepting chemotaxis protein [K03406]
- L1P09_23270: methyl-accepting chemotaxis protein [K03406]
- L1P09_24540: methyl-accepting chemotaxis protein [K03406]
- L1P09_07510: methyl-accepting chemotaxis protein [K03776]
- L1P09_17870: methyl-accepting chemotaxis protein [K03776]
- L1P09_17235: chemotaxis protein CheW [K03408]
- L1P09_17240: chemotaxis protein CheW [K03408]
- L1P09_17265: chemotaxis protein CheA [K03407; EC 2.7.13.3]
- L1P09_17275: chemotaxis response regulator CheY [K03413]
- L1P09_14650: chemotaxis protein CheB [K03412; EC 3.1.1.61, 3.5.1.44]
- L1P09_17260: chemotaxis response regulator protein-glutamate methylesterase [K03412; EC 3.1.1.61, 3.5.1.44]
- L1P09_03855: chemotaxis protein [K03415]
- L1P09_07850: chemotaxis protein CheV [K03415]
- L1P09_17510: chemotaxis protein CheV [K03415]
- L1P09_23110: methyl-accepting chemotaxis protein [K02660]
- L1P09_23115: chemotaxis protein CheW [K02659]
- L1P09_23105: Hpt domain-containing protein [K06596]
- L1P09_23125: response regulator [K02657]
- pilH (L1P09_23120): twitching motility response regulator PilH [K02658]
- L1P09_23100: chemotaxis protein CheW [K06598]
- L1P09_04995: methyltransferase domain-containing protein [K13486]
- L1P09_04985: methyl-accepting chemotaxis protein [K13487]
- L1P09_04990: chemotaxis protein CheW [K13488]
- L1P09_05000: chemotaxis protein CheW [K13489]
- L1P09_05005: hybrid sensor histidine kinase/response regulator [K13490]
- L1P09_05010: chemotaxis response regulator protein-glutamate methylesterase [K13491; EC 3.1.1.61]
- wspR (L1P09_05015): Wsp signal transduction system regulator diguanylate cyclase WspR [K11444; EC 2.7.7.65]
- L1P09_09860: GAF domain-containing protein [K11354; EC 2.7.13.3]
- L1P09_19260: TRAP transporter substrate-binding protein [K11688]
- L1P09_19265: TRAP transporter small permease [K11689]
- L1P09_19270: TRAP transporter large permease [K11690]
- fleQ (L1P09_17405): transcriptional regulator FleQ [K10941]
- L1P09_17400: ATP-binding protein [K10942; EC 2.7.13.3]
- L1P09_17395: sigma-54 dependent transcriptional regulator [K10943]
- L1P09_19795: ATP-binding protein [K17060; EC 2.7.13.3]
- L1P09_19800: sigma-54 dependent transcriptional regulator [K17061]
- L1P09_19790: amino acid ABC transporter ATP-binding protein [K10004; EC 7.4.2.1]
- L1P09_19785: ABC transporter permease subunit [K10002]
- L1P09_19780: amino acid ABC transporter permease [K10003]
- L1P09_19775: glutamate/aspartate ABC transporter substrate-binding protein [K10001]
- L1P09_10010: asparaginase [K05597; EC 3.5.1.38]
- crp (L1P09_01995): cAMP-activated global transcriptional regulator CRP [K10914]
- glsB (L1P09_10175): glutaminase B [K01425; EC 3.5.1.2]
- L1P09_04265: ATP-binding protein [K15011; EC 2.7.13.3]
- L1P09_04270: response regulator transcription factor [K15012]
- petA (L1P09_20710): ubiquinol-cytochrome c reductase iron-sulfur subunit [K00411; EC 7.1.1.8]
- L1P09_20705: cytochrome bc complex cytochrome b subunit [K00412]
- L1P09_20700: cytochrome c1 [K00413]
- ccoN (L1P09_16835): cytochrome-c oxidase, cbb3-type subunit I [K00404; EC 7.1.1.9]
- ccoN (L1P09_16855): cytochrome-c oxidase, cbb3-type subunit I [K00404; EC 7.1.1.9]
- ccoO (L1P09_16840): cytochrome-c oxidase, cbb3-type subunit II [K00405]
- ccoO (L1P09_16860): cytochrome-c oxidase, cbb3-type subunit II [K00405]
- L1P09_16845: cbb3-type cytochrome c oxidase subunit 3 [K00407]
- L1P09_16865: CcoQ/FixQ family Cbb3-type cytochrome c oxidase assembly chaperone [K00407]
- ccoP (L1P09_16850): cytochrome-c oxidase, cbb3-type subunit III [K00406]
- ccoP (L1P09_16870): cytochrome-c oxidase, cbb3-type subunit III [K00406]
- L1P09_21300: cytochrome ubiquinol oxidase subunit I [K00425; EC 7.1.1.7]
- cydB (L1P09_21295): cytochrome d ubiquinol oxidase subunit II [K00426; EC 7.1.1.7]
- L1P09_06285: TolC family outer membrane protein [K12340]
- L1P09_22810: TolC family outer membrane protein [K12340]
- L1P09_13435: polysaccharide biosynthesis/export family protein [K01991]
- L1P09_18505: low molecular weight phosphotyrosine protein phosphatase [K25307; EC 3.1.3.48]
- L1P09_00650: sigma-70 family RNA polymerase sigma factor [K23514]
- L1P09_01640: RNA polymerase sigma factor [K23514]
- L1P09_03395: sigma-70 family RNA polymerase sigma factor [K23514]
- L1P09_12310: sigma-70 family RNA polymerase sigma factor [K23514]
- L1P09_13610: sigma-70 family RNA polymerase sigma factor [K23514]
- L1P09_14485: sigma-70 family RNA polymerase sigma factor [K23514]
- L1P09_00645: FecR domain-containing protein [K07165]
- L1P09_01635: FecR family protein [K07165]
- L1P09_03390: FecR family protein [K07165]
- L1P09_04635: FecR domain-containing protein [K07165]
- L1P09_12315: FecR domain-containing protein [K07165]
- L1P09_13615: FecR domain-containing protein [K07165]
- L1P09_14480: FecR domain-containing protein [K07165]
- L1P09_20990: FecR family protein [K07165]
- L1P09_18670: response regulator [K20973; EC 2.7.13.3]
- L1P09_16455: ATP-binding protein [K20974; EC 2.7.13.3]
- L1P09_11935: PAS domain-containing protein [K20975; EC 2.7.13.3]
- L1P09_17350: Hpt domain-containing protein [K20976]
- L1P09_17355: fused response regulator/phosphatase [K20977]
- L1P09_17360: STAS domain-containing protein [K20978]
- flgM (L1P09_17520): flagellar biosynthesis anti-sigma factor FlgM [K02398]

Name of this pathway: Two-component system - Pseudomonas juntendi
KEGG pathway pju02020
Class: Environmental Information Processing > Signal transduction
